# Enzyme classification > EC_3 hydrolases > EC_3.4 hydrolase acting on peptide bond (peptidase)

Organism: Pisum sativum
Source: MapMan bin assignment (PLAZA 5.0)

Genes assigned to this bin (43):
Psat0s1330g0080, Psat0s1330g0560, Psat0s1330g0600, Psat0s212g0160, Psat0s3016g0120, Psat0s3016g0160, Psat0s3016g0280, Psat0s3831g0160, Psat0s4097g0040, Psat0s4196g0040, Psat0s4771g0040, Psat1g197680, Psat1g197840, Psat1g198400, Psat1g198440, Psat1g198520, Psat1g198600, Psat1g198680, Psat1g198720, Psat1g198760, Psat1g198800, Psat2g088800, Psat2g161360, Psat4g018080, Psat4g049440,
Psat4g062840, Psat4g084720, Psat4g153800, Psat5g011040, Psat5g015000, Psat5g103720, Psat5g117160, Psat5g153240, Psat5g228760, Psat5g271280, Psat5g278600, Psat6g102200, Psat6g136360, Psat6g226720, Psat7g019600, Psat7g070080, Psat7g130160, Psat7g166640

Identifier: 50.3.4
Parent bin: Enzyme classification > EC_3 hydrolases
